Glycine, serine, alanine, and threonine metabolism in Pelagibacterium halotolerans B2
Subsystem of EMBL GEMs Pelagibacterium halotolerans B2, a genome-scale metabolic model of Pelagibacterium halotolerans B2. It holds 4 reactions and 4 genes.
The model file names no subsystems; reactions are grouped by the subsystem or pathway that their identifiers have in BiGG, VMH, KEGG or MetaCyc, so a group may be only a fragment of its pathway.

1. Glycine C acetyltransferase  irreversible, EC 2.3.1.37
   L-2-Amino-3-oxobutanoate + CoA -> Acetyl-CoA + Glycine  (cytosol)
   Genes: WP_014129755.1

2. HSDx, EC 1.1.1.3
   L-Homoserine + NAD+ <-> L-Aspartate 4-semialdehyde + H+ + NADH  (cytosol)
   Genes: WP_014130342.1

3. L-allo-Threonine Aldolase, EC 4.1.2.5
   L-Allo-threonine -> Acetaldehyde + Glycine  (cytosol)
   Genes: WP_014131279.1 or WP_041529132.1

4. Threonine aldolase, EC 4.1.2.5
   L-Threonine -> Acetaldehyde + Glycine  (cytosol)
   Genes: WP_014131279.1 or WP_041529132.1

Genes: WP_014129755.1, WP_014130342.1, WP_014131279.1, WP_041529132.1